Minicystis-rosea (paromita98/RECONSTRUCTION-OF-GENOME-SCALE-METABOLIC-MODEL): N-methyl-Δ1-pyrrolinium cation biosynthesis
Organism: Minicystis rosea
5 reactions and 1 gene.

reaction | equation | compartment | EC | gene rule | PMID
Putrescine:oxygen oxidoreductase (deaminating) | H2O + O2 + Putrescine → H2O2 + NH3 + 4-Aminobutanal | cytosol | 1.4.3.22 | - | -
1H-Imidazole-4-ethanamine:oxygen oxidoreductase (deaminating) (copper-containing) | H2O + O2 + Histamine → H2O2 + NH3 + Imidazole acetaldehyde | cytosol | 1.4.3.22 | - | -
Tryptamine:oxygen oxidoreductase(deaminating)(flavin-containing) | H2O + O2 + Tryptamine → H2O2 + NH3 + Indoleacetaldehyde | cytosol | 1.4.3.4, 1.4.3.9 | NZ_CP016211_1_7279936_7278818 | -
primary-amine oxidase | H2O + O2 + 1,3-Propanediamine → H2O2 + NH3 + 3-Aminopropanal | cytosol | 1.4.3.22 | - | -
rxn03639 | H2O + O2 + N-Methylputrescine → H2O2 + NH3 + 4-Methylaminobutanal | cytosol | 1.4.3.22 | - | -